Tyrosine, Tryptophan, and Phenylalanine Metabolism in Cyanobacterium aponinum PCC 10605
Subsystem of EMBL GEMs Cyanobacterium aponinum PCC 10605, a genome-scale metabolic model of Cyanobacterium aponinum PCC 10605. It holds 18 reactions and 22 genes.
The model file names no subsystems; reactions are grouped by the subsystem or pathway that their identifiers have in BiGG, VMH, KEGG or MetaCyc, so a group may be only a fragment of its pathway.

1. 3-deoxy-D-arabino-heptulosonate 7-phosphate synthetase, EC 2.5.1.54
   D-Erythrose 4-phosphate + H2O + Phosphoenolpyruvate → 2-Dehydro-3-deoxy-D-arabino-heptonate 7-phosphate + Phosphate  (cytosol)
   Genes: WP_015220316.1

2. 3-dehydroquinate synthase, EC 4.2.3.4
   2-Dehydro-3-deoxy-D-arabino-heptonate 7-phosphate → 3-Dehydroquinate + Phosphate  (cytosol)
   Genes: WP_015219409.1

3. 3-dehydroquinate dehydratase, irreversible, EC 4.2.1.10
   3-Dehydroquinate → 3-Dehydroshikimate + H2O  (cytosol)
   Genes: WP_015219158.1 or WP_015220001.1

4. Shikimate dehydrogenase, EC 1.1.1.282
   3-Dehydroshikimate + H+ + Nicotinamide adenine dinucleotide phosphate - reduced ⇌ Nicotinamide adenine dinucleotide phosphate + Shikimate  (cytosol)
   Genes: WP_015218446.1

5. Shikimate kinase, EC 2.7.1.71
   ATP + Shikimate → ADP + H+ + Shikimate 5-phosphate  (cytosol)
   Genes: WP_015219454.1

6. 3-phosphoshikimate 1-carboxyvinyltransferase, EC 2.5.1.19
   Phosphoenolpyruvate + Shikimate 5-phosphate ⇌ 5-O-(1-Carboxyvinyl)-3-phosphoshikimate + Phosphate  (cytosol)
   Genes: WP_015221190.1

7. Chorismate synthase, EC 4.2.3.5
   5-O-(1-Carboxyvinyl)-3-phosphoshikimate → Chorismate + Phosphate  (cytosol)
   Genes: WP_015220328.1

8. Anthranilate synthase, EC 4.1.3.27
   Chorismate + L-Glutamine → Anthranilate + L-Glutamate + H+ + Pyruvate  (cytosol)
   Genes: WP_015218832.1 or (WP_015218832.1 and WP_015219761.1)

9. Anthranilate phosphoribosyltransferase, EC 2.4.2.18
   Anthranilate + 5-Phospho-alpha-D-ribose 1-diphosphate → Diphosphate + N-(5-Phospho-D-ribosyl)anthranilate  (cytosol)
   Genes: WP_015218832.1 or WP_015219148.1

10. Phosphoribosylanthranilate isomerase (irreversible), EC 5.3.1.24
   N-(5-Phospho-D-ribosyl)anthranilate → 1-(2-Carboxyphenylamino)-1-deoxy-D-ribulose 5-phosphate  (cytosol)
   Genes: WP_015218657.1

11. Indole-3-glycerol-phosphate synthase, EC 4.1.1.48
   1-(2-Carboxyphenylamino)-1-deoxy-D-ribulose 5-phosphate + H+ → C'-(3-Indolyl)-glycerol 3-phosphate + CO2 + H2O  (cytosol)
   Genes: WP_015219511.1

12. Tryptophan synthase (indoleglycerol phosphate), EC 4.2.1.20
   C'-(3-Indolyl)-glycerol 3-phosphate + L-Serine → Glyceraldehyde 3-phosphate + H2O + L-Tryptophan  (cytosol)
   Genes: WP_015219897.1 and WP_015220602.1

13. Phenylalanine transaminase, EC 2.6.1.9
   2-Oxoglutarate + L-Phenylalanine ⇌ L-Glutamate + Phenylpyruvate  (cytosol)
   Genes: WP_015218222.1 or WP_015218756.1 or WP_015219920.1 or WP_015220076.1

14. Tyrosine transaminase, EC 2.6.1.1, 2.6.1.5, 2.6.1.57
   2-Oxoglutarate + L-Tyrosine ⇌ 3-(4-Hydroxyphenyl)pyruvate + L-Glutamate  (cytosol)
   Genes: WP_015218222.1 or WP_015218756.1 or WP_015219920.1 or WP_015220076.1

15. Chorismate mutase, EC 5.4.99.5
   Chorismate → Prephenate  (cytosol)
   Genes: WP_015218573.1

16. Prephenate dehydrogenase, EC 1.3.1.12
   Nicotinamide adenine dinucleotide + Prephenate → 3-(4-Hydroxyphenyl)pyruvate + CO2 + Nicotinamide adenine dinucleotide - reduced  (cytosol)
   Genes: WP_015218070.1

17. Prephenate dehydratase, EC 4.2.1.91
   H+ + Prephenate → CO2 + H2O + Phenylpyruvate  (cytosol)
   Genes: WP_015219191.1

18. Indole 3 pyruvate decarboxylase, EC 4.1.1.74
   H+ + Indolepyruvate ⇌ CO2 + Indole 3 acetaldehyde  (cytosol)

Genes: WP_015218832.1, WP_015219148.1, WP_015219761.1, WP_015218573.1, WP_015220328.1, WP_015220316.1, WP_015219409.1, WP_015219158.1, WP_015220001.1, WP_015219511.1, WP_015218222.1, WP_015218756.1, WP_015219920.1, WP_015220076.1, WP_015218070.1, WP_015219191.1, WP_015218657.1, WP_015221190.1, WP_015218446.1, WP_015219454.1, WP_015219897.1, WP_015220602.1